Organism: Lotus japonicus
Source: MapMan bin assignment (PLAZA 5.0)

Component TRS120/VAN4 (1):
Lj5g0022357

Component TRS130/CLUB (1):
Lj3g0020332

Component TRAPPC2L (1):
Lj1g0014054

Component TRAPPC13 (1):
Lj4g0020818

Component TRIPP (2):
Lj2g0020807, Lj4g0012636

MapMan bin: Vesicle trafficking > post-Golgi trafficking > vesicle tethering > TRAPP-II complex-specific components
Identifier: 22.3.4.6
Parent bin: Vesicle trafficking > post-Golgi trafficking > vesicle tethering
Child terms with annotated genes: Vesicle trafficking > post-Golgi trafficking > vesicle tethering > TRAPP-II complex-specific components > component TRS120/VAN4 (1); Vesicle trafficking > post-Golgi trafficking > vesicle tethering > TRAPP-II complex-specific components > component TRS130/CLUB (1); Vesicle trafficking > post-Golgi trafficking > vesicle tethering > TRAPP-II complex-specific components > component TRAPPC2L (1); Vesicle trafficking > post-Golgi trafficking > vesicle tethering > TRAPP-II complex-specific components > component TRAPPC13 (1); Vesicle trafficking > post-Golgi trafficking > vesicle tethering > TRAPP-II complex-specific components > plant-specific component TRIPP (2)
